EMBL GEMs Pseudovibrio stylochi UST20140214 052: Nitrogen metabolism
Organism: Pseudovibrio stylochi UST20140214 052
6 reactions and 10 genes.
The model file names no subsystems; reactions are grouped by the subsystem or pathway that their identifiers have in BiGG, VMH, KEGG or MetaCyc, so a group may be only a fragment of its pathway.

1. L-glutamate ferredoxin oxidoreductase (GLMS_syn), EC 1.4.7.1
   2-Oxoglutarate + L-Glutamine + 2 H+ + 2 Reduced ferredoxin -> 2 L-Glutamate + 2 Oxidized ferredoxin  (cytosol)
   Genes: WP_068088619.1

2. GLYCL 2 (GLYCL_2), EC 2.1.2.10
   CO2 + 5,10-Methylenetetrahydrofolate + Nicotinamide adenine dinucleotide - reduced + Ammonium -> Glycine + Nicotinamide adenine dinucleotide + 5,6,7,8-Tetrahydrofolate  (cytosol)
   Genes: WP_068080899.1 or WP_068089059.1

3. Carboxylic acid dissociation (H2CO3D)
   CO2 + H2O <-> Carbonic acid  (cytosol)
   Genes: WP_068086668.1

4. Ferredoxin-nitrate reductase (NAR_syn), EC 1.7.7.2
   2 H+ + Nitrate + 2 Reduced ferredoxin -> H2O + Nitrite + 2 Oxidized ferredoxin  (cytosol)
   Genes: WP_068084581.1

5. Nitrate reductase (Ubiquinol-8) (NO3R1bpp)
   Ubiquinol-8 [cytosol] + Nitrate [periplasm] -> Ubiquinone-8 [cytosol] + H2O [periplasm] + Nitrite [periplasm]
   Genes: (WP_068088114.1 and WP_068088131.1 and WP_068088234.1) or (WP_068088114.1 and WP_068088122.1 and WP_068088128.1 and WP_068088131.1 and WP_068088234.1)

6. Nitrate reductase (Menaquinol-8) (periplasm) (NO3R2bpp), EC 1.7.99.4
   Menaquinol 8 [cytosol] + Nitrate [periplasm] -> Menaquinone 8 [cytosol] + H2O [periplasm] + Nitrite [periplasm]
   Genes: WP_068088114.1 and WP_068088131.1 and WP_068088234.1

Genes: WP_068088619.1, WP_068080899.1, WP_068089059.1, WP_068086668.1, WP_068084581.1, WP_068088114.1, WP_068088131.1, WP_068088234.1, WP_068088122.1, WP_068088128.1